# Glycine, serine and threonine metabolism - Halomonas chromatireducens
KEGG pathway hco00260
Organism: Halomonas chromatireducens (Prokaryotes > Bacteria > other Gammaproteobacteria > Halomonas)
The steps and any description are KEGG's general ones. This genome's genes are matched to them by orthology.
Class: Metabolism > Amino acid metabolism

## Betaine degradation, bacteria, betaine => pyruvate (module M00975, complete in this genome)
1) Betaine => N,N-Dimethylglycine. Betaine + NADH + H+ + Oxygen <=> N,N-Dimethylglycine + NAD+ + Formaldehyde + H2O (R13016, EC 1.14.13.251). Catalysed by glycine betaine monooxygenase A: antA (LOKO_00464); glycine betaine monooxygenase B: hcr (LOKO_00465).
2) N,N-Dimethylglycine => Sarcosine. N,N-Dimethylglycine + 2 Oxidized ferredoxin + H2O <=> Sarcosine + Formaldehyde + 2 Reduced ferredoxin + 2 H+ (R13028, EC 1.5.7.3). Catalysed by N,N-dimethylglycine/sarcosine dehydrogenase: stcD_1 (LOKO_00456); N,N-dimethylglycine/sarcosine catabolism electron transfer flavoprotein subunit alpha: etfA_1 (LOKO_00458).
3) Sarcosine => Glycine. Sarcosine + H2O + Oxygen <=> Glycine + Formaldehyde + Hydrogen peroxide (R00610, EC 1.5.3.1). Catalysed by sarcosine oxidase, subunit alpha: gcvT_2 (LOKO_00529); sarcosine oxidase, subunit beta: soxB (LOKO_00387); sarcosine oxidase, subunit delta: LOKO_00386; sarcosine oxidase, subunit gamma: LOKO_00530. Alternatively: Sarcosine + Tetrahydrofolate + Oxygen <=> Glycine + 5,10-Methylenetetrahydrofolate + Hydrogen peroxide (R12967, EC 1.5.3.24). Catalysed by sarcosine oxidase, subunit alpha: gcvT_2; sarcosine oxidase, subunit beta: soxB; sarcosine oxidase, subunit delta: LOKO_00386; sarcosine oxidase, subunit gamma: LOKO_00530. Alternatively: Sarcosine + 2 Oxidized ferredoxin + H2O <=> Glycine + Formaldehyde + 2 Reduced ferredoxin + 2 H+ (R13029, EC 1.5.7.3). Catalysed by N,N-dimethylglycine/sarcosine dehydrogenase: stcD_1; N,N-dimethylglycine/sarcosine catabolism electron transfer flavoprotein subunit alpha: etfA_1.
4) Glycine <=> L-Serine. 5,10-Methylenetetrahydrofolate + Glycine + H2O <=> Tetrahydrofolate + L-Serine (R00945, EC 2.1.2.1). Catalysed by glycine hydroxymethyltransferase: glyA2_1 (LOKO_00388), glyA2_2 (LOKO_00727).
5) L-Serine => Pyruvate. L-Serine <=> Pyruvate + Ammonia (R00220, EC 4.3.1.17, 4.3.1.19). Catalysed by L-serine dehydratase: tdcG (LOKO_02175); threonine dehydratase: ilvA (LOKO_01068), psdht (LOKO_02007), tdcB (LOKO_02336).

## Threonine biosynthesis, aspartate => homoserine => threonine (module M00018, complete in this genome)
1) L-Aspartate => 4-Phospho-L-aspartate. ATP + L-Aspartate <=> ADP + 4-Phospho-L-aspartate (R00480, EC 2.7.2.4). Catalysed by aspartate kinase: ask (LOKO_02903), lysC (LOKO_03467).
2) 4-Phospho-L-aspartate => L-Aspartate 4-semialdehyde. L-Aspartate 4-semialdehyde + Orthophosphate + NADP+ <=> 4-Phospho-L-aspartate + NADPH + H+ (R02291, EC 1.2.1.11). Catalysed by aspartate-semialdehyde dehydrogenase: asd1 (LOKO_01283).
3) L-Aspartate 4-semialdehyde <=> L-Homoserine. L-Homoserine + NAD+ <=> L-Aspartate 4-semialdehyde + NADH + H+ (R01773, EC 1.1.1.3). Catalysed by homoserine dehydrogenase: hom (LOKO_03276). Alternatively: L-Homoserine + NADP+ <=> L-Aspartate 4-semialdehyde + NADPH + H+ (R01775, EC 1.1.1.3). Catalysed by homoserine dehydrogenase: hom.
4) L-Homoserine => O-Phospho-L-homoserine. ATP + L-Homoserine <=> ADP + O-Phospho-L-homoserine (R01771, EC 2.7.1.39). Catalysed by homoserine kinase type II: thrB (LOKO_00570).
5) O-Phospho-L-homoserine => L-Threonine. O-Phospho-L-homoserine + H2O <=> L-Threonine + Orthophosphate (R01466, EC 4.2.3.1). Catalysed by threonine synthase: thrC_1 (LOKO_03275).

## Ectoine biosynthesis, aspartate => ectoine (module M00033, complete in this genome)
1) L-Aspartate => 4-Phospho-L-aspartate. Reaction R00480 (ask, lysC), as in step 1 of module M00018.
2) 4-Phospho-L-aspartate => L-Aspartate 4-semialdehyde. Reaction R02291 (asd1), as in step 2 of module M00018.
3) L-Aspartate 4-semialdehyde => L-2,4-Diaminobutanoate. L-Glutamate + L-Aspartate 4-semialdehyde <=> 2-Oxoglutarate + L-2,4-Diaminobutanoate (R06977, EC 2.6.1.76). Catalysed by diaminobutyrate-2-oxoglutarate transaminase: ectB (LOKO_01901); L-2,4-diaminobutyrate transaminase: tpa (LOKO_02337).
4) L-2,4-Diaminobutanoate => N(gamma)-Acetyldiaminobutyrate. L-2,4-Diaminobutanoate + Acetyl-CoA <=> N(gamma)-Acetyldiaminobutyrate + CoA (R06978, EC 2.3.1.178). Catalysed by L-2,4-diaminobutyric acid acetyltransferase: ectA (LOKO_01900).
5) N(gamma)-Acetyldiaminobutyrate => Ectoine. N(gamma)-Acetyldiaminobutyrate <=> H2O + Ectoine (R06979, EC 4.2.1.108). Catalysed by L-ectoine synthase: ectC (LOKO_01902).

## Ectoine degradation, ectoine => aspartate (module M00919, complete in this genome)
1) Ectoine => N(alpha)-Acetyl-L-2,4-diaminobutyrate. Ectoine + H2O <=> N(alpha)-Acetyl-L-2,4-diaminobutyrate (R09800, EC 3.5.4.44). Catalysed by ectoine hydrolase: LOKO_00473.
2) N(alpha)-Acetyl-L-2,4-diaminobutyrate => L-2,4-Diaminobutanoate. N(alpha)-Acetyl-L-2,4-diaminobutyrate + H2O <=> L-2,4-Diaminobutanoate + Acetate (R09801, EC 3.5.1.125). Catalysed by N2-acetyl-L-2,4-diaminobutanoate deacetylase: LOKO_00472.
3) L-2,4-Diaminobutanoate => L-Aspartate 4-semialdehyde. Reaction R06977 (ectB, tpa), as in step 3 of module M00033.
4) L-Aspartate 4-semialdehyde => L-Aspartate. L-Aspartate 4-semialdehyde + NAD+ + H2O <=> L-Aspartate + NADH + H+ (R09805, EC 1.2.1.-). Catalysed by aspartate-semialdehyde dehydrogenase: davD_2 (LOKO_02338).

## Serine biosynthesis, glycerate-3P => serine (module M00020, complete in this genome)
1) 3-Phospho-D-glycerate <=> 3-Phosphonooxypyruvate. 3-Phospho-D-glycerate + NAD+ <=> 3-Phosphonooxypyruvate + NADH + H+ (R01513, EC 1.1.1.95). Catalysed by D-3-phosphoglycerate dehydrogenase / 2-oxoglutarate reductase: hprA (LOKO_00324), serA_1 (LOKO_00382), serA_2 (LOKO_00963).
2) 3-Phosphonooxypyruvate <=> O-Phospho-L-serine. O-Phospho-L-serine + 2-Oxoglutarate <=> 3-Phosphonooxypyruvate + L-Glutamate (R04173, EC 2.6.1.52). Catalysed by phosphoserine aminotransferase: serC (LOKO_01617).
3) O-Phospho-L-serine => L-Serine. O-Phospho-L-serine + H2O <=> L-Serine + Orthophosphate (R00582, EC 3.1.3.3). Catalysed by phosphoserine phosphatase: serB_2 (LOKO_00788).

## Betaine biosynthesis, choline => betaine (module M00555, complete in this genome)
1) Choline => Betaine aldehyde. Choline + Acceptor <=> Betaine aldehyde + Reduced acceptor (R01025, EC 1.1.99.1). Catalysed by choline dehydrogenase: betA_2 (LOKO_03037).
2) Betaine aldehyde => Betaine. Betaine aldehyde + NAD+ + H2O <=> Betaine + NADH + 2 H+ (R02565, EC 1.2.1.8). Catalysed by betaine-aldehyde dehydrogenase: betB (LOKO_01220), gbsA (LOKO_01641). Alternatively: Betaine aldehyde + NADP+ + H2O <=> Betaine + NADPH + 2 H+ (R02566, EC 1.2.1.8). Catalysed by betaine-aldehyde dehydrogenase: betB, gbsA.

## Glycine cleavage system (module M00621, complete in this genome)
1) Glycine + Lipoylprotein <=> [Protein]-S8-aminomethyldihydrolipoyllysine + CO2 (R03425, EC 1.4.4.2). Catalysed by glycine cleavage system P protein (glycine dehydrogenase): gcvP (LOKO_00437).
2) [Protein]-S8-aminomethyldihydrolipoyllysine + Tetrahydrofolate <=> Dihydrolipoylprotein + 5,10-Methylenetetrahydrofolate + Ammonia (R04125, EC 2.1.2.10). Catalysed by glycine cleavage system T protein (aminomethyltransferase): gcvT_1 (LOKO_00440).
3) Dihydrolipoylprotein => Lipoylprotein. Dihydrolipoylprotein + NAD+ <=> Lipoylprotein + NADH + H+ (R03815, EC 1.8.1.4). Catalysed by dihydrolipoyl dehydrogenase: lpdA_1 (LOKO_01551), lpd (LOKO_02798).
4) From the substrate of step 2: Glycine + Tetrahydrofolate => Ammonia + 5,10-Methylenetetrahydrofolate. Glycine + Tetrahydrofolate + NAD+ <=> 5,10-Methylenetetrahydrofolate + Ammonia + CO2 + NADH + H+ (R01221, EC 1.4.1.27). Catalysed by glycine cleavage system P protein (glycine dehydrogenase): gcvP; dihydrolipoyl dehydrogenase: lpdA_1, lpd; glycine cleavage system T protein (aminomethyltransferase): gcvT_1; glycine cleavage system H protein: gcvH (LOKO_00438).

## Further reactions
- Ectoine => 5-Hydroxyectoine. Ectoine + 2-Oxoglutarate + Oxygen <=> 5-Hydroxyectoine + Succinate + CO2 (R08050, EC 1.14.11.55). Catalysed by ectoine hydroxylase: LOKO_00567, LOKO_03086.
- 5-Hydroxyectoine <=> (2S,3S)-2-Acetamido-3-hydroxy-4-aminobutyrate. 5-Hydroxyectoine + H2O <=> (2S,3S)-2-Acetamido-3-hydroxy-4-aminobutyrate (R13638, EC 3.5.4.44). Catalysed by ectoine hydrolase: LOKO_00473.
- (2S,3S)-2-Acetamido-3-hydroxy-4-aminobutyrate => 4-Amino-L-allothreonine. (2S,3S)-2-Acetamido-3-hydroxy-4-aminobutyrate + H2O <=> 4-Amino-L-allothreonine + Acetate (R13639, EC 3.5.1.125). Catalysed by N2-acetyl-L-2,4-diaminobutanoate deacetylase: LOKO_00472.
- L-Threonine <=> Glycine. L-Threonine <=> Glycine + Acetaldehyde (R00751, EC 4.1.2.48). Catalysed by threonine aldolase: ltaE (LOKO_03560).
- Glycine <=> L-2-Amino-3-oxobutanoic acid. Acetyl-CoA + Glycine <=> CoA + L-2-Amino-3-oxobutanoic acid (R00371, EC 2.3.1.29). Catalysed by glycine C-acetyltransferase: kbl (LOKO_00293).
- Aminoacetone => Methylglyoxal. Aminoacetone + H2O + Oxygen <=> Methylglyoxal + Ammonia + Hydrogen peroxide (R02529, EC 1.4.3.4). Catalysed by monoamine oxidase: puo (LOKO_02360).
- Glycine <=> Glyoxylate. Glycine + 2-Oxoglutarate <=> Glyoxylate + L-Glutamate (R00372, EC 2.6.1.44). Catalysed by alanine-glyoxylate transaminase / serine-glyoxylate transaminase / serine-pyruvate transaminase: LOKO_03562.
- Creatine => Sarcosine. Creatine + H2O <=> Sarcosine + Urea (R01566, EC 3.5.3.3). Catalysed by creatinase: LOKO_00393.
- Glycine <=> L-Allothreonine. L-Allothreonine <=> Glycine + Acetaldehyde (R06171, EC 4.1.2.48). Catalysed by threonine aldolase: ltaE.
- L-Threonine => 2-Oxobutanoate. L-Threonine <=> 2-Oxobutanoate + Ammonia (R00996, EC 4.3.1.19). Catalysed by threonine dehydratase: ilvA, psdht, tdcB.
- L-Threonine => L-2-Amino-3-oxobutanoic acid. L-Threonine + NAD+ <=> L-2-Amino-3-oxobutanoic acid + NADH + H+ (R01465, EC 1.1.1.103). Catalysed by threonine 3-dehydrogenase: tdh (LOKO_00294).
- L-Serine <=> Hydroxypyruvate. L-Serine + Pyruvate <=> Hydroxypyruvate + L-Alanine (R00585, EC 2.6.1.51). Catalysed by alanine-glyoxylate transaminase / serine-glyoxylate transaminase / serine-pyruvate transaminase: LOKO_03562.
- L-Serine <=> Glycine. L-Serine + Glyoxylate <=> Hydroxypyruvate + Glycine (R00588, EC 2.6.1.45). Catalysed by alanine-glyoxylate transaminase / serine-glyoxylate transaminase / serine-pyruvate transaminase: LOKO_03562.
- L-Serine <=> D-Serine (R00589, EC 5.1.1.10). Catalysed by amino-acid racemase: LOKO_03240.
- L-Serine => Phosphatidylserine. CDP-diacylglycerol + L-Serine <=> CMP + Phosphatidylserine (R01800, EC 2.7.8.8). Catalysed by CDP-diacylglycerol---serine O-phosphatidyltransferase: LOKO_00094.
- L-Serine => L-Tryptophan. L-Serine + Indoleglycerol phosphate <=> L-Tryptophan + D-Glyceraldehyde 3-phosphate + H2O (R02722, EC 4.2.1.20). Catalysed by tryptophan synthase alpha chain: trpA (LOKO_01305); tryptophan synthase beta chain: trpB_1 (LOKO_01303), trpB_2 (LOKO_01940).
- D-Glycerate <=> Hydroxypyruvate. D-Glycerate + NAD+ <=> Hydroxypyruvate + NADH + H+ (R01388, EC 1.1.1.29, 1.1.1.81). Catalysed by glycerate dehydrogenase: LOKO_01848; glyoxylate/hydroxypyruvate reductase: ghrA (LOKO_00476).
- D-Glycerate <=> Hydroxypyruvate. D-Glycerate + NADP+ <=> Hydroxypyruvate + NADPH + H+ (R01392, EC 1.1.1.79, 1.1.1.81). Catalysed by glyoxylate/hydroxypyruvate reductase: ghrA.
- D-Glycerate => 2-Phospho-D-glycerate. D-Glycerate + ATP <=> 2-Phospho-D-glycerate + ADP (R08572, EC 2.7.1.165). Catalysed by glycerate 2-kinase: ttuD (LOKO_01826).
- 2-Phospho-D-glycerate <=> 3-Phospho-D-glycerate (R01518, EC 5.4.2.12). Catalysed by 2,3-bisphosphoglycerate-independent phosphoglycerate mutase: gpmI (LOKO_01058).

## Modules complete in this genome
- Serine biosynthesis, glycerate-3P => serine (M00020)
- Ectoine biosynthesis, aspartate => ectoine (M00033)
- Threonine biosynthesis, aspartate => homoserine => threonine (M00018)
- Betaine biosynthesis, choline => betaine (M00555)
- Glycine cleavage system (M00621)
- Betaine degradation, bacteria, betaine => pyruvate (M00975)
- Ectoine degradation, ectoine => aspartate (M00919)
